A KEGG organism pathway
Organism: Bordetella bronchialis (Prokaryotes > Bacteria > Betaproteobacteria > Bordetella)
The steps and any description are KEGG's general ones. This genome's genes are matched to them by orthology.

Reaction sequence 1:
(1) Phosphoenolpyruvate + D-Erythrose 4-phosphate => 2-Dehydro-3-deoxy-D-arabino-heptonate 7-phosphate. Phosphoenolpyruvate + D-Erythrose 4-phosphate + H2O <=> 2-Dehydro-3-deoxy-D-arabino-heptonate 7-phosphate + Orthophosphate (R01826, EC 2.5.1.54). Catalysed by 3-deoxy-7-phosphoheptulonate synthase: BAU06_16715, BAU06_18055.
(2) 2-Dehydro-3-deoxy-D-arabino-heptonate 7-phosphate => 3-Dehydroquinate. 2-Dehydro-3-deoxy-D-arabino-heptonate 7-phosphate <=> 3-Dehydroquinate + Orthophosphate (R03083, EC 4.2.3.4). Catalysed by 3-dehydroquinate synthase: BAU06_25355.
(3) 3-Dehydroquinate <=> 3-Dehydroshikimate. 3-Dehydroquinate <=> 3-Dehydroshikimate + H2O (R03084, EC 4.2.1.10). Catalysed by 3-dehydroquinate dehydratase II: BAU06_13850, BAU06_22645.
(4) 3-Dehydroshikimate <=> Shikimate. Shikimate + NADP+ <=> 3-Dehydroshikimate + NADPH + H+ (R02413, EC 1.1.1.25). Catalysed by shikimate dehydrogenase: BAU06_22700.
(5) Shikimate => Shikimate 3-phosphate. ATP + Shikimate <=> ADP + Shikimate 3-phosphate (R02412, EC 2.7.1.71). Catalysed by shikimate kinase: BAU06_25360.
(6) Shikimate 3-phosphate <=> 5-O-(1-Carboxyvinyl)-3-phosphoshikimate. Phosphoenolpyruvate + Shikimate 3-phosphate <=> Orthophosphate + 5-O-(1-Carboxyvinyl)-3-phosphoshikimate (R03460, EC 2.5.1.19). Catalysed by 3-phosphoshikimate 1-carboxyvinyltransferase: BAU06_17920.
(7) 5-O-(1-Carboxyvinyl)-3-phosphoshikimate => Chorismate. 5-O-(1-Carboxyvinyl)-3-phosphoshikimate <=> Chorismate + Orthophosphate (R01714, EC 4.2.3.5). Catalysed by chorismate synthase: BAU06_09535.

Reaction sequence 2:
(1) Chorismate => Anthranilate. Chorismate + Ammonia <=> Anthranilate + Pyruvate + H2O (R00985, EC 4.1.3.27). Catalysed by anthranilate synthase component I: BAU06_23900; anthranilate synthase component II: BAU06_23905. Alternatively: Chorismate + L-Glutamine <=> Anthranilate + Pyruvate + L-Glutamate (R00986, EC 4.1.3.27). Catalysed by anthranilate synthase component I: BAU06_23900; anthranilate synthase component II: BAU06_23905.
(2) Anthranilate <=> N-(5-Phospho-D-ribosyl)anthranilate. N-(5-Phospho-D-ribosyl)anthranilate + Diphosphate <=> Anthranilate + 5-Phospho-alpha-D-ribose 1-diphosphate (R01073, EC 2.4.2.18). Catalysed by anthranilate phosphoribosyltransferase: BAU06_23910.
(3) N-(5-Phospho-D-ribosyl)anthranilate <=> 1-(2-Carboxyphenylamino)-1-deoxy-D-ribulose 5-phosphate (R03509, EC 5.3.1.24). Catalysed by phosphoribosylanthranilate isomerase: BAU06_09575.
(4) 1-(2-Carboxyphenylamino)-1-deoxy-D-ribulose 5-phosphate <=> Indoleglycerol phosphate. 1-(2-Carboxyphenylamino)-1-deoxy-D-ribulose 5-phosphate <=> Indoleglycerol phosphate + CO2 + H2O (R03508, EC 4.1.1.48). Catalysed by indole-3-glycerol phosphate synthase: trpC (BAU06_23915).
(5) Indoleglycerol phosphate <=> L-Tryptophan. L-Serine + Indoleglycerol phosphate <=> L-Tryptophan + D-Glyceraldehyde 3-phosphate + H2O (R02722, EC 4.2.1.20). Catalysed by tryptophan synthase alpha chain: BAU06_07775; tryptophan synthase beta chain: BAU06_07770.

Reaction sequence 3:
(1) Chorismate <=> Prephenate (R01715, EC 5.4.99.5). Catalysed by chorismate mutase / prephenate dehydratase: BAU06_17935.
(2) Prephenate => Phenylpyruvate. Prephenate <=> Phenylpyruvate + H2O + CO2 (R01373, EC 4.2.1.51, 4.2.1.91). Catalysed by cyclohexadienyl dehydratase: BAU06_04795; chorismate mutase / prephenate dehydratase: BAU06_17935.
(3) Phenylpyruvate <=> L-Phenylalanine. L-Phenylalanine + 2-Oxoglutarate <=> Phenylpyruvate + L-Glutamate (R00694, EC 2.6.1.1, 2.6.1.57, 2.6.1.9). Catalysed by aspartate aminotransferase: BAU06_05805, BAU06_01985, BAU06_10970; histidinol-phosphate aminotransferase: BAU06_00850, BAU06_08810, BAU06_17930; aromatic-amino-acid transaminase: BAU06_16120.

Reaction sequence 4:
(1) Chorismate <=> Prephenate. Reaction R01715 (BAU06_17935), as in step 1 of reaction sequence 3.
(2) Prephenate <=> 3-(4-Hydroxyphenyl)pyruvate. Prephenate + NAD+ <=> 3-(4-Hydroxyphenyl)pyruvate + CO2 + NADH + H+ (R01728, EC 1.3.1.12). Catalysed by prephenate dehydrogenase: BAU06_17925.
(3) 3-(4-Hydroxyphenyl)pyruvate <=> L-Tyrosine. L-Tyrosine + 2-Oxoglutarate <=> 3-(4-Hydroxyphenyl)pyruvate + L-Glutamate (R00734, EC 2.6.1.1, 2.6.1.57, 2.6.1.9). Catalysed by aspartate aminotransferase: BAU06_05805, BAU06_01985, BAU06_10970; histidinol-phosphate aminotransferase: BAU06_00850, BAU06_08810, BAU06_17930; aromatic-amino-acid transaminase: BAU06_16120.

Further reactions:
Prephenate => L-Arogenate. Oxaloacetate + L-Arogenate <=> L-Aspartate + Prephenate (R01731, EC 2.6.1.57). Catalysed by aromatic-amino-acid transaminase: BAU06_16120.
L-Arogenate => L-Phenylalanine. L-Arogenate <=> L-Phenylalanine + H2O + CO2 (R00691, EC 4.2.1.51, 4.2.1.91). Catalysed by cyclohexadienyl dehydratase: BAU06_04795; chorismate mutase / prephenate dehydratase: BAU06_17935.
Indoleglycerol phosphate <=> Indole. Indoleglycerol phosphate <=> Indole + D-Glyceraldehyde 3-phosphate (R02340, EC 4.2.1.20). Catalysed by tryptophan synthase alpha chain: BAU06_07775; tryptophan synthase beta chain: BAU06_07770.
Indole => L-Tryptophan. L-Serine + Indole <=> L-Tryptophan + H2O (R00674, EC 4.2.1.20). Catalysed by tryptophan synthase alpha chain: BAU06_07775; tryptophan synthase beta chain: BAU06_07770.

Compounds on the reference map, across all species:
Phosphoenolpyruvate; L-Tryptophan; L-Phenylalanine; L-Tyrosine; Anthranilate; 5-Phospho-alpha-D-ribose 1-diphosphate; Phenylpyruvate; 3,4-Dihydroxybenzoate; Chorismate; Prephenate; D-Erythrose 4-phosphate; Quinate; D-Fructose 1,6-bisphosphate; L-Aspartate 4-semialdehyde; Indole; Shikimate; 3-Hydroxybenzoate; L-Arogenate; 3-Dehydroquinate; D-Fructose 1-phosphate; 3-(4-Hydroxyphenyl)pyruvate; 5-O-(1-Carboxyvinyl)-3-phosphoshikimate; 1-(2-Carboxyphenylamino)-1-deoxy-D-ribulose 5-phosphate; 3-Dehydroshikimate; Shikimate 3-phosphate; Indoleglycerol phosphate; N-(5-Phospho-D-ribosyl)anthranilate; 2-Dehydro-3-deoxy-D-arabino-heptonate 7-phosphate; 6-Deoxy-5-ketofructose 1-phosphate; 2-Amino-3,7-dideoxy-D-threo-hept-6-ulosonic acid; L-Homophenylalanine; 2-Oxo-4-phenylbutyric acid; 2-Benzylmalic acid; 3-Benzylmalic acid; (4R,5R)-4,5-Dihydroxycyclohexa-1(6),2-diene-1-carboxylate

The pathway described above: Phenylalanine, tyrosine and tryptophan biosynthesis - Bordetella bronchialis
KEGG pathway bbro00400
Class: Metabolism > Amino acid metabolism

Modules complete in this genome:
Shikimate pathway, phosphoenolpyruvate + erythrose-4P => chorismate (M00022)
Tryptophan biosynthesis, chorismate => tryptophan (M00023)
Phenylalanine biosynthesis, chorismate => phenylpyruvate => phenylalanine (M00024)
Tyrosine biosynthesis, chorismate => HPP => tyrosine (M00025)

Related pathways:
Glycolysis / Gluconeogenesis; Pentose phosphate pathway; Ubiquinone and other terpenoid-quinone biosynthesis; Tyrosine metabolism; Phenylalanine metabolism; Benzoate degradation; Tryptophan metabolism; Folate biosynthesis
